# Degradation of flavonoids - Runella rosea
KEGG pathway run00946
Organism: Runella rosea (Prokaryotes > Bacteria > Bacteroidota > Runella)
The steps and any description are KEGG's general ones. This genome's genes are matched to them by orthology.
Class: Metabolism > Biosynthesis of other secondary metabolites

Reactions
* Daidzin => Daidzein. Daidzin + H2O <=> Daidzein + beta-D-Glucose (R13051, EC 3.2.1.21). Catalysed by beta-glucosidase: DR864_23030, DR864_23120.
* Genistin => Genistein. Genistin + H2O <=> Genistein + beta-D-Glucose (R13052, EC 3.2.1.21). Catalysed by beta-glucosidase: DR864_23030, DR864_23120.
* Rutin => Isoquercitrin. Rutin + H2O <=> Isoquercitrin + beta-L-Rhamnose (R13063, EC 3.2.1.40). Catalysed by alpha-L-rhamnosidase: DR864_13005, DR864_13040, DR864_16155, DR864_23265.
* Isoquercitrin => Quercetin. Isoquercitrin + H2O <=> Quercetin + beta-D-Glucose (R13065, EC 3.2.1.21). Catalysed by beta-glucosidase: DR864_23030, DR864_23120.
* Naringin => Naringenin 7-O-beta-D-glucoside. Naringin + H2O <=> Naringenin 7-O-beta-D-glucoside + beta-L-Rhamnose (R13064, EC 3.2.1.40). Catalysed by alpha-L-rhamnosidase: DR864_13005, DR864_13040, DR864_16155, DR864_23265.
* Naringenin 7-O-beta-D-glucoside => Naringenin. Naringenin 7-O-beta-D-glucoside + H2O <=> Naringenin + beta-D-Glucose (R13081, EC 3.2.1.21). Catalysed by beta-glucosidase: DR864_23030, DR864_23120.
